A KEGG organism pathway
Organism: Pseudothermotoga hypogea (Prokaryotes > Bacteria > Thermotogota > Pseudothermotoga)
Genes are placed on KEGG's reference pathway by orthology. The organism may not use every step.
Only part of this genome's gene assignments is listed here.

[Genes]
- secA (AJ81_07740): preprotein translocase subunit SecA [K03070; EC 7.4.2.8]
- secY (AJ81_00905): preprotein translocase subunit SecY [K03076]
- AJ81_09990: signal peptidase I [K03100; EC 3.4.21.89]
- AJ81_01975: signal peptidase [K03101; EC 3.4.23.36]
- AJ81_09955: signal recognition particle protein Srp54 [K03106; EC 3.6.5.4]

This pathway is Protein export - Pseudothermotoga hypogea.
KEGG pathway phy03060
Class: Genetic Information Processing > Folding, sorting and degradation
